A KEGG organism pathway
Organism: Mirounga leonina (Southern elephant seal) (Eukaryotes > Animals > Mammals > Carnivora)
Derived from the reference map by orthology, which does not show that the pathway is active here.

Interactions and regulation (reference wiring, genes placed by orthology):
- Key: -> activation, -| inhibition, => induced expression, =| repressed expression, --- binding, -+- dissociation, ..> indirect effect, -/- lost interaction, ... state change.
- Acetylcholine -> CHRNA6
- Nicotine --- CHRNA6
- 4-Aminobutanoate -> GABRA4 group (GABRA4, GABRA2, GABRA3, GABRA6, GABRA1, GABRA5, GABRB1, GABRB2, GABRB3, GABRG1, GABRG2, GABRG3, GABRD, GABRE, GABRQ, GABRP, GABRR1, GABRR2, GABRR3)
- Acetylcholine -> CHRNA4/CHRNB2
- Nicotine --- CHRNA4/CHRNB2
- Acetylcholine -> 118022967 [CHRNA7]
- Nicotine -> 118022967 [CHRNA7]
- L-Glutamate -> GRIN1 group (GRIN1, GRIN2A, GRIN2B, GRIN2C, GRIN2D, GRIN3A, 118005208 [GRIN3B]); GRIA1 group (GRIA1, GRIA2, GRIA3, GRIA4)

Genes:
- CACNA1A (118005966): voltage-dependent P/Q-type calcium channel subunit alpha-1A isoform X1 [K04344]
- CHRNA4 (118024112): neuronal acetylcholine receptor subunit alpha-4 isoform X1 [K04806]
- CHRNA6 (118009829): nicotinic acetylcholine receptor alpha-6 [K04808]
- 118022967: nicotinic acetylcholine receptor alpha-7 [K04809]
- CHRNB2 (118013604): neuronal acetylcholine receptor subunit beta-2 [K04813]
- CACNA1B (118017467): voltage-dependent N-type calcium channel subunit alpha-1B isoform X1 [K04849]
- GABRA4 (118010247): gamma-aminobutyric acid receptor subunit alpha-4 isoform X1 [K05175]
- GABRA2 (118010249): gamma-aminobutyric acid receptor subunit alpha-2 [K05175]
- GABRA3 (118015097): gamma-aminobutyric acid receptor subunit alpha-3 [K05175]
- GABRA6 (118015663): gamma-aminobutyric acid receptor subunit alpha-6 [K05175]
- GABRA1 (118016319): gamma-aminobutyric acid receptor subunit alpha-1 [K05175]
- GABRA5 (118022953): gamma-aminobutyric acid receptor subunit alpha-5 isoform X1 [K05175]
- GABRB1 (118010560): gamma-aminobutyric acid receptor subunit beta [K05181]
- GABRB2 (118016302): gamma-aminobutyric acid receptor subunit beta [K05181]
- GABRB3 (118022954): gamma-aminobutyric acid receptor subunit beta [K05181]
- GABRD (118020361): gamma-aminobutyric acid receptor subunit delta [K05184]
- GABRE (118015101): gamma-aminobutyric acid receptor subunit epsilon [K05185]
- GABRG1 (118010250): gamma-aminobutyric acid receptor subunit gamma [K05186]
- GABRG2 (118016330): gamma-aminobutyric acid receptor subunit gamma [K05186]
- GABRG3 (118022950): gamma-aminobutyric acid receptor subunit gamma [K05186]
- GABRP (118015719): gamma-aminobutyric acid receptor subunit pi [K05189]
- GABRR1 (118001311): gamma-aminobutyric acid receptor subunit rho [K05190]
- GABRR2 (118001312): gamma-aminobutyric acid receptor subunit rho [K05190]
- GABRR3 (118017424): gamma-aminobutyric acid receptor subunit rho [K05190]
- GABRQ (118014234): gamma-aminobutyric acid receptor subunit theta [K05192]
- GRIA1 (118015797): glutamate receptor 1 isoform X1 [K05197]
- GRIA2 (118022427): glutamate receptor 2 isoform X1 [K05198]
- GRIA3 (118012530): glutamate receptor 3 [K05199]
- GRIA4 (118013168): glutamate receptor 4 isoform X1 [K05200]
- GRIN1 (118018172): glutamate receptor ionotropic, NMDA 1 isoform X1 [K05208]
- GRIN2A (118021822): glutamate receptor ionotropic, NMDA 2A [K05209]
- GRIN2B (118025638): glutamate receptor ionotropic, NMDA 2B [K05210]
- GRIN2C (118024295): glutamate receptor ionotropic, NMDA 2C [K05211]
- GRIN2D (117997961): glutamate receptor ionotropic, NMDA 2D [K05212]
- GRIN3A (118017873): glutamate receptor ionotropic, NMDA 3A [K05213]
- 118005208: glutamate receptor ionotropic, NMDA 3B [K05214]
- SLC17A7 (117998282): vesicular glutamate transporter 1 [K12302]
- SLC17A8 (117998532): vesicular glutamate transporter 3 isoform X1 [K12302]
- SLC17A6 (118015545): vesicular glutamate transporter 2 [K12302]
- SLC32A1 (118011140): vesicular inhibitory amino acid transporter [K15015]

This pathway is Nicotine addiction - Mirounga leonina (Southern elephant seal).
KEGG pathway mlx05033
Class: Human Diseases > Substance dependence
